A KEGG organism pathway
Organism: Campylobacter peloridis (Prokaryotes > Bacteria > Campylobacterota > Campylobacter)
Projected from a reference pathway through KEGG orthologs, so not all of it need apply to this organism.

Reaction sequence 1
1) Acetyl-CoA <=> Acetyl phosphate. Acetyl-CoA + Orthophosphate <=> CoA + Acetyl phosphate (R00230, EC 2.3.1.8). Catalysed by phosphate acetyltransferase: pta (CPEL_0706).
2) Acetyl phosphate <=> Acetate. ATP + Acetate <=> ADP + Acetyl phosphate (R00315, EC 2.7.2.1). Catalysed by acetate kinase: ackA (CPEL_0707).

Further reactions
  Pyruvate <=> Acetyl-CoA. 2 Reduced ferredoxin + Acetyl-CoA + CO2 + 2 H+ <=> 2 Oxidized ferredoxin + Pyruvate + CoA (R01196, EC 1.2.7.1, 1.2.7.11). Catalysed by 2-oxoglutarate/2-oxoacid ferredoxin oxidoreductase subunit alpha: oorA (CPEL_0883); 2-oxoglutarate/2-oxoacid ferredoxin oxidoreductase subunit beta: oorB (CPEL_0882); pyruvate-ferredoxin/flavodoxin oxidoreductase: por (CPEL_0398).
  Pyruvate <=> Acetyl-CoA. Pyruvate + CoA + Oxidized flavodoxin <=> Acetyl-CoA + CO2 + Reduced flavodoxin (R10866, EC 1.2.8.1). Catalysed by pyruvate-ferredoxin/flavodoxin oxidoreductase: por.
  (S)-Malate <=> Pyruvate + CO2. (S)-Malate + NADP+ <=> Pyruvate + CO2 + NADPH + H+ (R00216, EC 1.1.1.40). Catalysed by malate dehydrogenase (oxaloacetate-decarboxylating)(NADP+): mez (CPEL_1401).
  Oxaloacetate <=> (S)-Malate. (S)-Malate + NAD+ <=> Oxaloacetate + NADH + H+ (R00342, EC 1.1.1.37). Catalysed by malate dehydrogenase: mdh (CPEL_0885).
  Phosphoenolpyruvate => Pyruvate. ATP + Pyruvate <=> ADP + Phosphoenolpyruvate (R00200, EC 2.7.1.40). Catalysed by pyruvate kinase: pykF (CPEL_0581).
  Pyruvate => Oxaloacetate. ATP + Pyruvate + HCO3- <=> ADP + Orthophosphate + Oxaloacetate (R00344, EC 6.4.1.1). Catalysed by pyruvate carboxylase subunit A: pycA (CPEL_0541); pyruvate carboxylase subunit B: pycB (CPEL_1312).
  Acetyl-CoA => Malonyl-CoA. ATP + Acetyl-CoA + HCO3- <=> ADP + Orthophosphate + Malonyl-CoA (R00742, EC 6.4.1.2). Catalysed by acetyl-CoA carboxylase, biotin carboxylase subunit: accC (CPEL_1404); acetyl-CoA carboxylase carboxyl transferase subunit alpha: accA (CPEL_0299); acetyl-CoA carboxylase carboxyl transferase subunit beta: accD (CPEL_0216); acetyl-CoA carboxylase biotin carboxyl carrier protein: accB (CPEL_1405).
  Acetyl-CoA => alpha-Isopropylmalate. alpha-Isopropylmalate + CoA <=> Acetyl-CoA + 3-Methyl-2-oxobutanoic acid + H2O (R01213, EC 2.3.3.13). Catalysed by 2-isopropylmalate synthase: CPEL_0840.
  Oxaloacetate <=> Phosphoenolpyruvate. ATP + Oxaloacetate <=> ADP + Phosphoenolpyruvate + CO2 (R00341, EC 4.1.1.49). Catalysed by phosphoenolpyruvate carboxykinase (ATP): pckA (CPEL_1311).
  Phosphoenolpyruvate => Pyruvate. Nucleoside triphosphate + Pyruvate <=> NDP + Phosphoenolpyruvate (R02320, EC 2.7.1.40). Catalysed by pyruvate kinase: pykF.
  (S)-Malate <=> Fumarate. (S)-Malate <=> Fumarate + H2O (R01082, EC 4.2.1.2). Catalysed by fumarate hydratase, class II: fumC (CPEL_0433).
  Fumarate => Succinate. Quinone + Succinate <=> Hydroquinone + Fumarate (R02164, EC 1.3.5.1). Catalysed by succinate dehydrogenase flavoprotein subunit: frdA (CPEL_0340); succinate dehydrogenase iron-sulfur subunit: frdB (CPEL_0341); succinate dehydrogenase subunit C: frdC (CPEL_0339).
  (S)-Malate <=> Oxaloacetate. (S)-Malate + FAD <=> Oxaloacetate + FADH2 (R01257, EC 1.1.5.4). Catalysed by malate dehydrogenase (quinone): mqo (CPEL_0582).
  Ethanol <=> Acetaldehyde. Ethanol + NADP+ <=> Acetaldehyde + NADPH + H+ (R00746, EC 1.1.1.2). Catalysed by alcohol dehydrogenase (NADP+): CPEL_0346.
  (R)-S-Lactoylglutathione => (R)-Lactate. (R)-S-Lactoylglutathione + H2O <=> Glutathione + (R)-Lactate (R01736, EC 3.1.2.6). Catalysed by hydroxyacylglutathione hydrolase: CPEL_0999.

Compounds on the reference map, across all species
Pyruvate; Acetyl-CoA; Acetate; Oxaloacetate; Succinate; Formate; Thiamin diphosphate; Phosphoenolpyruvate; Malonyl-CoA; Acetaldehyde; Fumarate; (S)-Malate; (S)-Lactate; Acetyl phosphate; (R)-Lactate; Acetoacetyl-CoA; (S)-Lactaldehyde; Ethanol; Methylglyoxal; (R)-Lactaldehyde; (R)-2-Hydroxybutane-1,2,4-tricarboxylate; (R)-2-Ethylmalate; alpha-Isopropylmalate; Acetylenedicarboxylate; (R)-S-Lactoylglutathione; 2-Hydroxyethylenedicarboxylate; 2-(alpha-Hydroxyethyl)thiamine diphosphate; Acetyl adenylate; 2-Propylmalate; Enzyme N6-(lipoyl)lysine; Enzyme N6-(dihydrolipoyl)lysine; [Dihydrolipoyllysine-residue acetyltransferase] S-acetyldihydrolipoyllysine

The pathway described above: Pyruvate metabolism - Campylobacter peloridis
KEGG pathway cpel00620
Class: Metabolism > Carbohydrate metabolism

Modules complete in this genome
  Phosphate acetyltransferase-acetate kinase pathway, acetyl-CoA => acetate (M00579)
  Pyruvate oxidation, pyruvate => acetyl-CoA (M00307)

Related pathways
  Glycolysis / Gluconeogenesis; Citrate cycle (TCA cycle); Fatty acid biosynthesis; Alanine, aspartate and glutamate metabolism; Glycine, serine and threonine metabolism; Valine, leucine and isoleucine biosynthesis; Lysine biosynthesis; Glyoxylate and dicarboxylate metabolism; Propanoate metabolism; Butanoate metabolism; Nicotinate and nicotinamide metabolism
